Phospholipid biosynthesis in Candidatus Methylospira mobilis Shm1

Genome GCF_009498235.1 (Gammaproteobacteria); 7 of 8 orthologous groups present.

- PlsC, 1-acyl-sn-glycerol-3-phosphate acyltransferase (COG0204; EC 2.3.1.51): F6R98_RS00905 (WP_153247335.1, 273 aa), F6R98_RS05020 (WP_228125099.1, 227 aa), F6R98_RS17145 (WP_153250102.1, 712 aa), F6R98_RS20215 (WP_194270043.1, 248 aa)
  a 1-acyl-sn-glycero-3-phosphate + an acyl-CoA = a 1,2-diacyl-sn-glycero-3-phosphate + CoA
- CdsA, CDP-diglyceride synthetase (COG0575; EC 2.7.7.41): F6R98_RS04455 (WP_153247953.1, 272 aa)
  a 1,2-diacyl-sn-glycero-3-phosphate + CTP + H(+) = a CDP-1,2-diacyl-sn-glycerol + diphosphate
- Cls, Phosphatidylserine/phosphatidylglycerophosphate/cardiolipin synthase (COG1502; EC 2.7.8.8): F6R98_RS09165 (WP_153248762.1, 247 aa), F6R98_RS10625 (WP_153248997.1, 184 aa)
  a CDP-1,2-diacyl-sn-glycerol + L-serine = a 1,2-diacyl-sn-glycero-3-phospho-L-serine + CMP + H(+)
- Psd, Phosphatidylserine decarboxylase (COG0688; EC 4.1.1.65): F6R98_RS06365 (WP_228125128.1, 285 aa)
  a 1,2-diacyl-sn-glycero-3-phospho-L-serine + H(+) = a 1,2-diacyl-sn-glycero-3-phosphoethanolamine + CO2
- PgsA, Phosphatidylglycerophosphate synthase (COG0558; EC 2.7.8.5): F6R98_RS11720 (WP_153249179.1, 184 aa)
  a CDP-1,2-diacyl-sn-glycerol + sn-glycerol 3-phosphate = a 1,2-diacyl-sn-glycero-3-phospho-(1'-sn-glycero-3'-phosphate) + CMP + H(+)
- PgpA, Phosphatidylglycerophosphatase A (COG1267; EC 3.1.3.27): F6R98_RS12550 (WP_228124858.1, 160 aa)
  a 1,2-diacyl-sn-glycero-3-phospho-(1'-sn-glycero-3'-phosphate) + H2O = a 1,2-diacyl-sn-glycero-3-phospho-(1'-sn-glycerol) + phosphate
- PgpB, Membrane-associated phospholipid phosphatase (COG0671; EC 3.1.3.27): F6R98_RS20205 (WP_153250614.1, 173 aa)
  a 1,2-diacyl-sn-glycero-3-phospho-(1'-sn-glycero-3'-phosphate) + H2O = a 1,2-diacyl-sn-glycero-3-phospho-(1'-sn-glycerol) + phosphate
Not found in this genome: PlsB (COG2937)
